# Phosphotransferase system (PTS) - Oerskovia sp. KBS0722
KEGG pathway oek02060
Organism: Oerskovia sp. KBS0722 (Prokaryotes > Bacteria > Actinomycetota > Oerskovia)
The steps and any description are KEGG's general ones. This genome's genes are matched to them by orthology.
Class: Environmental Information Processing > Membrane transport

Interactions and regulation (reference wiring, genes placed by orthology)
- D-Glucose is linked to FFI11_001870 [crr]/FFI11_010670 [crr] (relation type not given).
- FFI11_001870 [crr]/FFI11_010670 [crr] is linked to D-Glucose 6-phosphate (relation type not given).
- FFI11_001840 [ptsH] activates FFI11_001870 [crr]/FFI11_010670 [crr] and FFI11_001850 [nagE] by phosphorylation.
- FFI11_001850 [nagE] is linked to N-Acetyl-D-glucosamine 6-phosphate (relation type not given).
- FFI11_001870 [crr]/FFI11_010670 [crr] is linked to Maltose 6'-phosphate/D-Glucose 6-phosphate (relation type not given).
- FFI11_001870 [crr]/FFI11_010670 [crr] is linked to Arbutin 6-phosphate/Salicin 6-phosphate/6-Phospho-beta-D-glucosyl-(1,4)-D-glucose (relation type not given).
- FFI11_001870 [crr]/FFI11_010670 [crr] is linked to N-Acetylmuramic acid 6-phosphate (relation type not given).
- FFI11_001870 [crr]/FFI11_010670 [crr] is linked to alpha,alpha'-Trehalose 6-phosphate (relation type not given).
- FFI11_015140 [fruK] is linked to beta-D-Fructose 1,6-bisphosphate (relation type not given).
- N-Acetyl-D-glucosamine is linked to FFI11_001850 [nagE] (relation type not given).
- Maltose/D-Glucose is linked to FFI11_001870 [crr]/FFI11_010670 [crr] (relation type not given).
- Arbutin/Salicin/Cellobiose is linked to FFI11_001870 [crr]/FFI11_010670 [crr] (relation type not given).
- alpha,alpha-Trehalose is linked to FFI11_001870 [crr]/FFI11_010670 [crr] (relation type not given).
- N-Acetylmuramate is linked to FFI11_001870 [crr]/FFI11_010670 [crr] (relation type not given).

Genes
- FFI11_001840: HPr family phosphocarrier protein [K02784]
- FFI11_001870: PTS glucose transporter subunit IIA [K02777; EC 2.7.1.-]
- FFI11_010670: PTS glucose transporter subunit IIA [K02777; EC 2.7.1.-]
- FFI11_001850: PTS N-acetylglucosamine transporter subunit IIBC [K02804; EC 2.7.1.193]
- FFI11_015140: phosphofructokinase [K00882; EC 2.7.1.56]
